Peptidoglycan biosynthesis in Alysiella filiformis DSM 16848

Class: Cell wall biogenesis. Proteins placed by automatic annotation (unreviewed entries).

Member: D-alanine--D-alanine ligase (EC 6.3.2.4). Genes: ddl (SAMN02746062_01921, A0A286EGP7)
  2 D-alanine + ATP = D-alanyl-D-alanine + ADP + phosphate + H(+) [RHEA:11224]
Member: UDP-N-acetylmuramate dehydrogenase (EC 1.3.1.98). Genes: murB (SAMN02746062_01392, A0A286ECW2)
  UDP-N-acetyl-alpha-D-muramate + NADP(+) = UDP-N-acetyl-3-O-(1-carboxyvinyl)-alpha-D-glucosamine + NADPH + H(+) [RHEA:12248]
Member: glutamate racemase (EC 5.1.1.3). Genes: murI (SAMN02746062_00084, A0A286E1V2)
  L-glutamate = D-glutamate [RHEA:12813]
Member: UDP-N-acetylmuramoyl-L-alanine--D-glutamate ligase (EC 6.3.2.9). Genes: murD (SAMN02746062_00300, A0A286E3L5)
  UDP-N-acetyl-alpha-D-muramoyl-L-alanine + D-glutamate + ATP = UDP-N-acetyl-alpha-D-muramoyl-L-alanyl-D-glutamate + ADP + phosphate + H(+) [RHEA:16429]
Member: UDP-N-acetylglucosamine 1-carboxyvinyltransferase (EC 2.5.1.7). Genes: murA (SAMN02746062_02046, A0A286EH59)
  phosphoenolpyruvate + UDP-N-acetyl-alpha-D-glucosamine = UDP-N-acetyl-3-O-(1-carboxyvinyl)-alpha-D-glucosamine + phosphate [RHEA:18681]
Member: UDP-N-acetylmuramate--L-alanine ligase (EC 6.3.2.8). Genes: murC (SAMN02746062_01920, A0A286EGD2)
  UDP-N-acetyl-alpha-D-muramate + L-alanine + ATP = UDP-N-acetyl-alpha-D-muramoyl-L-alanine + ADP + phosphate + H(+) [RHEA:23372]
Member: UDP-N-acetylmuramoyl-L-alanyl-D-glutamate--2,6-diaminopimelate ligase (EC 6.3.2.13). Genes: murE (SAMN02746062_00232, A0A286E317)
  UDP-N-acetyl-alpha-D-muramoyl-L-alanyl-D-glutamate + meso-2,6-diaminopimelate + ATP = UDP-N-acetyl-alpha-D-muramoyl-L-alanyl-gamma-D-glutamyl-meso-2,6-diaminopimelate + ADP + phosphate + H(+) [RHEA:23676]
Member: peptidoglycan glycosyltransferase (EC 2.4.99.28). Genes: mrdB (SAMN02746062_01301, A0A286ECD6), SAMN02746062_02053 (A0A286EHM7)
  [GlcNAc-(1->4)-Mur2Ac(oyl-L-Ala-gamma-D-Glu-L-Lys-D-Ala-D-Ala)](n)-di-trans,octa-cis-undecaprenyl diphosphate + beta-D-GlcNAc-(1->4)-Mur2Ac(oyl-L-Ala-gamma-D-Glu-L-Lys-D-Ala-D-Ala)-di-trans,octa-cis-undecaprenyl diphosphate = [GlcNAc-(1->4)-Mur2Ac(oyl-L-Ala-gamma-D-Glu-L-Lys-D-Ala-D-Ala)](n+1)-di-trans,octa-cis-undecaprenyl diphosphate + di-trans,octa-cis-undecaprenyl diphosphate + H(+) [RHEA:23708]
Member: UDP-N-acetylmuramoyl-tripeptide--D-alanyl-D-alanine ligase (EC 6.3.2.10). Genes: murF (SAMN02746062_00240, A0A286E345)
  D-alanyl-D-alanine + UDP-N-acetyl-alpha-D-muramoyl-L-alanyl-gamma-D-glutamyl-meso-2,6-diaminopimelate + ATP = UDP-N-acetyl-alpha-D-muramoyl-L-alanyl-gamma-D-glutamyl-meso-2,6-diaminopimeloyl-D-alanyl-D-alanine + ADP + phosphate + H(+) [RHEA:28374]
Member: phospho-N-acetylmuramoyl-pentapeptide-transferase (EC 2.7.8.13). Genes: mraY (SAMN02746062_00246, A0A286E332)
  UDP-N-acetyl-alpha-D-muramoyl-L-alanyl-gamma-D-glutamyl-meso-2,6-diaminopimeloyl-D-alanyl-D-alanine + di-trans,octa-cis-undecaprenyl phosphate = di-trans,octa-cis-undecaprenyl diphospho-N-acetyl-alpha-D-muramoyl-L-alanyl-D-glutamyl-meso-2,6-diaminopimeloyl-D-alanyl-D-alanine + UMP [RHEA:28386]
Member: undecaprenyldiphospho-muramoylpentapeptide beta-N-acetylglucosaminyltransferase (EC 2.4.1.227). Genes: murG (SAMN02746062_00334, A0A286E3T0)
  di-trans,octa-cis-undecaprenyl diphospho-N-acetyl-alpha-D-muramoyl-L-alanyl-D-glutamyl-meso-2,6-diaminopimeloyl-D-alanyl-D-alanine + UDP-N-acetyl-alpha-D-glucosamine = di-trans,octa-cis-undecaprenyl diphospho-[N-acetyl-alpha-D-glucosaminyl-(1->4)]-N-acetyl-alpha-D-muramoyl-L-alanyl-D-glutamyl-meso-2,6-diaminopimeloyl-D-alanyl-D-alanine + UDP + H(+) [RHEA:31227]
Other members. Genes: mrdA (SAMN02746062_01302, A0A286EC92), SAMN02746062_01338 (A0A286ECJ3), SAMN02746062_01362 (A0A286ECQ9), murJ (SAMN02746062_01374, A0A286ECW1)
